arginine degradation X (arginine monooxygenase pathway)

Organism: Drosophila melanogaster
Source: FlyCyc (gene list; steps from MetaCyc) (computationally predicted pathway/genome database)

Identifier: ARGDEG-V-PWY
Pathway class: L-arginine Degradation
Expected taxonomic range: Eukaryota; Actinobacteria
Key reactions: arginine 2-monooxygenase
References: PMID 3600696, 13373855, 5936244, 7766193

Summary (from the reference record of this pathway):
Several Actinobacteria, including Streptomyces griseus, Streptomyces violaceochromogenes, Brevibacterium helvolum and Arthrobacter globiformis can utilize L-arginine as the sole source for carbon and nitrogen utilizing a pathway that involves the intermediate 4-guanidinobutyramide [PMID 7766193]. The same pathway was also observed in the eukaryotic parasite Leishmania donovani [PMID 3600696].

In this pathway L-arginine is degraded via 4-guanidinobutyramide, 4-guanidinobutanoate, and 4-aminobutanoate, which is eventually degraded via succinate semialdehyde into succinate, and fed into the TCA cycle I (prokaryotic) (see the pathway superpathway of 4-aminobutanoate degradation) [PMID 13373855, 5936244]. ammonia and urea are produced during this process, providing the direct nitrogen source for the organism (urea can be used after it is split by the enzyme urease into ammonia and CO2).

The enzymes involved, arginine 2-monooxygenase, guanidinobutyramidase, and guanidinobutyrate amidinohydrolase, were shown to be induced by L-arginine added to the culture medium.

A commercial process has been developed to produce arginine 2-monooxygenase from Streptomyces griseus in 20 and 200 liter tank fermentors [Delcambe65].

There is also evidence that this pathway can occur in citrus trees ( Citrus unshiu) [Kato86], and the intermediate compounds have been found in several other plant species [Kato86a].

Steps:
1. dioxygen + L-arginine => H2O + CO2 + 4-guanidinobutanamide (EC 1.13.12.1; ARGININE-2-MONOOXYGENASE-RXN)
2. 4-guanidinobutanamide + H2O => ammonium + 4-guanidinobutanoate (EC 3.5.1.4; GUANIDINOBUTANAMIDE-NH3-RXN)
3. 4-guanidinobutanoate + H2O => 4-aminobutanoate + urea (EC 3.5.3.7; GUANIDINOBUTYRASE-RXN)
